Organism: Triticum turgidum
Source: MapMan bin assignment (PLAZA 5.0)

Genes assigned to this bin (2):
- TRITD5Av1G125000
- TRITD5Bv1G103250

MapMan bin: Protein modification > phosphorylation > protein serine/threonine phosphatase superfamily > PPP Fe-Zn-dependent phosphatase families > PP2A-class  phosphatase complexes > scaffold component A
Identifier: 18.4.25.1.2.1
Parent bin: Protein modification > phosphorylation > protein serine/threonine phosphatase superfamily > PPP Fe-Zn-dependent phosphatase families > PP2A-class  phosphatase complexes
